A KEGG organism pathway
Organism: Saccharomyces cerevisiae (budding yeast) (Eukaryotes > Fungi > Ascomycetes > Saccharomycetes)

Genes:
- TPD3 (YAL016W): protein phosphatase 2A structural subunit TPD3 [K03456]
- FAT1 (YBR041W): solute carrier family 27 (fatty acid transporter), member 1/4 [K08745; EC 6.2.1.-]
- TSC10 (YBR265W): 3-dehydrosphinganine reductase [K04708; EC 1.1.1.102]
- PPH21 (YDL134C): phosphoprotein phosphatase 2A catalytic subunit PPH21 [K04382; EC 3.1.3.16]
- PPH22 (YDL188C): phosphoprotein phosphatase 2A catalytic subunit PPH22 [K04382; EC 3.1.3.16]
- LCB2 (YDR062W): serine C-palmitoyltransferase LCB2 [K00654; EC 2.3.1.50]
- CDC55 (YGL190C): protein phosphatase 2A regulatory subunit CDC55 [K04354]
- LCB1 (YMR296C): serine C-palmitoyltransferase LCB1 [K00654; EC 2.3.1.50]
- LAP3 (YNL239W): bleomycin hydrolase [K01372; EC 3.4.22.40]
- RTS1 (YOR014W): protein phosphatase 2A regulatory subunit RTS1 [K11584]

Name of this pathway: Cornified envelope formation - Saccharomyces cerevisiae (budding yeast)
KEGG pathway sce04382
Class: Organismal Systems > Development and regeneration
